One subsystem of EMBL GEMs Rummeliibacillus stabekisii PP9, a genome-scale metabolic model of Rummeliibacillus stabekisii PP9: 98 reactions and 60 genes.
The model file names no subsystems; reactions are grouped by the subsystem or pathway that their identifiers have in BiGG, VMH, KEGG or MetaCyc, so a group may be only a fragment of its pathway.

1. 2',3'-cyclic-nucleotide phosphodiesterase (UMP) (periplasm), EC 3.1.4.16
   2',3'-Cyclic UMP + H2O -> 3'-UMP + H+  (periplasm)
   Genes: WP_066787603.1

2. 3'-nucleotidase (UMP) (periplasm), EC 3.1.3.6
   3'-UMP + H2O -> Phosphate + Uridine  (periplasm)
   Genes: WP_066787603.1

3. 2',3'-cyclic-nucleotide phosphodiesterase (CMP) (periplasm), EC 3.1.4.16
   2',3'-Cyclic CMP + H2O -> 3'-cmp + H+  (periplasm)
   Genes: WP_066787603.1

4. 3'-nucleotidase (CMP) (periplasm), EC 3.1.3.6
   3'-cmp + H2O -> Cytidine + Phosphate  (periplasm)
   Genes: WP_066787603.1

5. 2',3'-cyclic-nucleotide phosphodiesterase (AMP) (periplasm), EC 3.1.4.16
   2',3'-Cyclic AMP + H2O -> 3'-AMP + H+  (periplasm)
   Genes: WP_066787603.1

6. 3'-nucleotidase (AMP) (periplasm), EC 3.1.3.6
   3'-AMP + H2O -> Adenosine + Phosphate  (periplasm)
   Genes: WP_066787603.1

7. 2',3'-cyclic-nucleotide phosphodiesterase (GMP) (periplasm), EC 3.1.4.16
   2',3'-Cyclic GMP + H2O -> 3'-GMP + H+  (periplasm)
   Genes: WP_066787603.1

8. 3'-nucleotidase (GMP) (periplasm), EC 3.1.3.6
   3'-GMP + H2O -> Guanosine + Phosphate  (periplasm)
   Genes: WP_066787603.1

9. Adenylate kinase, EC 2.7.4.3
   AMP + ATP <-> 2 ADP  (cytosol)
   Genes: WP_066790873.1

10. Adenylate cyclase, EC 4.6.1.1
   ATP -> CAMP + Diphosphate  (cytosol)
   Genes: WP_066787072.1

11. 3',5'-cyclic-nucleotide phosphodiesterase, EC 3.1.4.53
   CAMP + H2O -> AMP + H+  (cytosol)
   Genes: WP_066791921.1

12. ATP amine hydrolysis (spontaneous), EC 3.5.4.18
   ATP + H+ + H2O -> ITP + Ammonium  (cytosol)
   Genes: none (spontaneous)

13. Nucleoside-triphosphatase (ITP), EC 3.6.1.5
   H2O + ITP -> H+ + IDP + Phosphate  (cytosol)
   Genes: WP_066785311.1 or WP_066789894.1 or WP_084246936.1

14. Nucleoside triphosphate pyrophosphorylase (itp), EC 3.6.1.8
   H2O + ITP -> H+ + IMP + Diphosphate  (cytosol)
   Genes: WP_066788660.1 or WP_066791309.1

15. Cytosine deaminase, EC 3.5.4.1
   Cytosine + H+ + H2O -> Ammonium + Uracil  (cytosol)
   Genes: WP_066787012.1 or WP_066791869.1

16. Deoxyuridine phosphorylase, EC 2.4.2.4
   Deoxyuridine + Phosphate <-> 2-Deoxy-D-ribose 1-phosphate + Uracil  (cytosol)
   Genes: WP_066785919.1 or WP_066788632.1

17. Purine-nucleoside phosphorylase (Deoxyadenosine), EC 2.4.2.1
   Deoxyadenosine + Phosphate <-> 2-Deoxy-D-ribose 1-phosphate + Adenine  (cytosol)
   Genes: WP_066788093.1 or WP_066788632.1

18. Purine-nucleoside phosphorylase (Deoxyguanosine), EC 2.4.2.4
   Deoxyguanosine + Phosphate <-> 2-Deoxy-D-ribose 1-phosphate + Guanine  (cytosol)
   Genes: WP_066788093.1 or WP_066788632.1

19. Purine-nucleoside phosphorylase (Deoxyinosine), EC 2.4.2.4
   Deoxyinosine + Phosphate <-> 2-Deoxy-D-ribose 1-phosphate + Hypoxanthine  (cytosol)
   Genes: WP_066788093.1 or WP_066788632.1

20. Thymidine phosphorylase, EC 2.4.2.4
   Phosphate + Thymidine <-> 2-Deoxy-D-ribose 1-phosphate + Thymine  (cytosol)
   Genes: WP_066785919.1

21. Hypoxanthine phosphoribosyltransferase (Hypoxanthine), EC 2.4.2.8
   Hypoxanthine + 5-Phospho-alpha-D-ribose 1-diphosphate -> IMP + Diphosphate  (cytosol)
   Genes: WP_066791321.1

22. Purine-nucleoside phosphorylase (Inosine), EC 2.4.2.15
   Inosine + Phosphate <-> Hypoxanthine + Alpha-D-Ribose 1-phosphate  (cytosol)
   Genes: WP_066788093.1 or WP_066788632.1

23. Purine-nucleoside phosphorylase (Adenosine), EC 2.4.2.1
   Adenosine + Phosphate <-> Adenine + Alpha-D-Ribose 1-phosphate  (cytosol)
   Genes: WP_066788093.1 or WP_066788632.1

24. Adenine deaminase, EC 3.5.4.2
   Adenine + H+ + H2O -> Hypoxanthine + Ammonium  (cytosol)
   Genes: WP_066786868.1 or WP_066790082.1

25. Adenine phosphoribosyltransferase, EC 2.4.2.8
   Adenine + 5-Phospho-alpha-D-ribose 1-diphosphate -> AMP + Diphosphate  (cytosol)
   Genes: WP_066788449.1

26. Purine-nucleoside phosphorylase (Guanosine), EC 2.4.2.15
   Guanosine + Phosphate <-> Guanine + Alpha-D-Ribose 1-phosphate  (cytosol)
   Genes: WP_066788093.1 or WP_066788632.1

27. Guanine deaminase, EC 3.5.4.3
   Guanine + H+ + H2O -> Ammonium + Xanthine  (cytosol)
   Genes: WP_066787269.1

28. Purine-nucleoside phosphorylase (Xanthosine), EC 2.4.2.1
   Phosphate + Xanthosine <-> Alpha-D-Ribose 1-phosphate + Xanthine  (cytosol)
   Genes: WP_066788093.1 or WP_066788632.1

29. Pyrimidine-nucleoside phosphorylase (uracil), EC 2.4.2.3
   Phosphate + Uridine <-> Alpha-D-Ribose 1-phosphate + Uracil  (cytosol)
   Genes: WP_066785919.1

30. Uracil phosphoribosyltransferase, EC 2.4.2.9
   5-Phospho-alpha-D-ribose 1-diphosphate + Uracil -> Diphosphate + UMP  (cytosol)
   Genes: WP_066785252.1 or WP_066791742.1

31. 5'-nucleotidase (UMP), EC 3.1.3.5
   H2O + UMP -> Phosphate + Uridine  (cytosol)
   Genes: WP_066787603.1 or WP_066790097.1

32. Uridine kinase  ATPUridine, EC 2.7.1.48
   ATP + Uridine -> ADP + H+ + UMP  (cytosol)
   Genes: WP_066786203.1 or WP_066787843.1

33. UMP kinase, EC 2.7.4.4
   ATP + UMP <-> ADP + UDP  (cytosol)
   Genes: WP_066785685.1 or WP_066786021.1

34. Uridine kinase (GTP:Uridine), EC 2.7.1.48
   GTP + Uridine -> GDP + H+ + UMP  (cytosol)
   Genes: WP_066786203.1 or WP_066787843.1

35. Xanthine phosphoribosyltransferase, EC 2.4.2.8
   5-Phospho-alpha-D-ribose 1-diphosphate + Xanthine -> Diphosphate + Xanthosine 5'-phosphate  (cytosol)
   Genes: WP_066791290.1 or WP_066791422.1

36. 5'-nucleotidase (XMP), EC 3.1.3.5
   H2O + Xanthosine 5'-phosphate -> Phosphate + Xanthosine  (cytosol)
   Genes: WP_066787603.1

37. Xanthosine hydrolase, EC 3.2.2.1
   H2O + Xanthosine -> D-Ribose + Xanthine  (cytosol)
   Genes: WP_066784174.1 or WP_084246837.1

38. Guanine phosphoribosyltransferase, EC 2.4.2.8
   Guanine + 5-Phospho-alpha-D-ribose 1-diphosphate -> GMP + Diphosphate  (cytosol)
   Genes: WP_066788449.1 or WP_066791321.1

39. Guanylate kinase (GMP:ATP), EC 2.7.4.8
   ATP + GMP <-> ADP + GDP  (cytosol)
   Genes: WP_066785282.1

40. 5'-nucleotidase (GMP), EC 3.1.3.5
   GMP + H2O -> Guanosine + Phosphate  (cytosol)
   Genes: WP_066787603.1

41. Cytidylate kinase (CMP), EC 2.7.4.25
   ATP + CMP <-> ADP + CDP  (cytosol)
   Genes: WP_066786021.1

42. Nucleoside-diphosphate kinase (ATP:CDP), EC 2.7.4.6
   ATP + CDP <-> ADP + CTP  (cytosol)
   Genes: WP_066786060.1

43. Nucleoside-triphosphatase (CTP), EC 3.6.1.5
   CTP + H2O -> CDP + H+ + Phosphate  (cytosol)
   Genes: WP_066785311.1 or WP_066789894.1

44. Ribonucleoside-diphosphate reductase (CDP), EC 1.17.4.1
   CDP + Reduced thioredoxin -> DCDP + H2O + Oxidized thioredoxin  (cytosol)
   Genes: WP_066788693.1 or (WP_066791517.1 and WP_066791519.1)

45. Cytidylate kinase (dCMP), EC 2.7.4.25
   ATP + DCMP <-> ADP + DCDP  (cytosol)
   Genes: WP_066786021.1

46. Nucleoside-diphosphate kinase (ATP:dCDP), EC 2.7.4.6
   ATP + DCDP <-> ADP + DCTP  (cytosol)
   Genes: WP_066786060.1

47. Nucleoside triphosphate pyrophosphorylase (dctp), EC 3.6.1.65
   DCTP + H2O -> DCMP + H+ + Diphosphate  (cytosol)
   Genes: WP_066789197.1 or WP_066791309.1

48. 5'-nucleotidase (dCMP), EC 3.1.3.89
   DCMP + H2O -> Deoxycytidine + Phosphate  (cytosol)
   Genes: WP_066787603.1

49. Deoxycytidine deaminase, EC 3.5.4.5
   Deoxycytidine + H+ + H2O -> Deoxyuridine + Ammonium  (cytosol)
   Genes: WP_066786341.1

50. Deoxyuridine kinase (ATP:Deoxyuridine), EC 2.7.1.21
   ATP + Deoxyuridine -> ADP + DUMP + H+  (cytosol)
   Genes: WP_066791731.1

51. 5'-nucleotidase (dUMP), EC 3.1.3.89
   DUMP + H2O -> Deoxyuridine + Phosphate  (cytosol)
   Genes: WP_066787603.1 or WP_066790097.1

52. Thymidylate synthase, EC 2.1.1.45
   DUMP + 5,10-Methylenetetrahydrofolate -> 7,8-Dihydrofolate + DTMP  (cytosol)
   Genes: WP_066787221.1 or WP_066788119.1

53. DTMP kinase, EC 2.7.4.9
   ATP + DTMP <-> ADP + DTDP  (cytosol)
   Genes: WP_066791256.1

54. Nucleoside-diphosphate kinase (ATP:dTDP), EC 2.7.4.6
   ATP + DTDP <-> ADP + DTTP  (cytosol)
   Genes: WP_066786060.1

55. Nucleoside triphosphate pyrophosphorylase (dttp), EC 3.6.1.19
   DTTP + H2O -> DTMP + H+ + Diphosphate  (cytosol)
   Genes: WP_066789197.1 or WP_066791309.1

56. 5'-nucleotidase (dTMP), EC 3.1.3.89
   DTMP + H2O -> Phosphate + Thymidine  (cytosol)
   Genes: WP_066787603.1 or WP_066790097.1

57. Thymidine kinase (ATP:thymidine), EC 2.7.1.21
   ATP + Thymidine -> ADP + DTMP + H+  (cytosol)
   Genes: WP_066791731.1

58. Uridylate kinase (dUMP), EC 2.7.4.9
   ATP + DUMP <-> ADP + DUDP  (cytosol)
   Genes: WP_066785685.1 or WP_066786021.1 or WP_066791256.1

59. Nucleoside-diphosphate kinase (ATP:dUDP), EC 2.7.4.6
   ATP + DUDP <-> ADP + DUTP  (cytosol)
   Genes: WP_066786060.1

60. DUTP diphosphatase, EC 3.6.1.23
   DUTP + H2O -> DUMP + H+ + Diphosphate  (cytosol)
   Genes: WP_066788752.1 or WP_066789197.1

61. Nucleoside triphosphate pyrophosphorylase (ctp), EC 3.6.1.8
   CTP + H2O -> CMP + H+ + Diphosphate  (cytosol)
   Genes: WP_066791309.1

62. Ribonucleoside triphosphate reductase  CTP, EC 1.17.4.2
   CTP + Reduced thioredoxin -> DCTP + H2O + Oxidized thioredoxin  (cytosol)
   Genes: WP_066789314.1 or WP_066789638.1

63. Diguanylate cyclase
   2 GTP -> 2 Diphosphate + Cyclic diguanosine monophosphate  (cytosol)
   Genes: WP_066784274.1 or WP_066786803.1 or WP_066788406.1 or WP_066788577.1 or WP_066788816.1 or WP_066789042.1 or WP_066789857.1 or WP_066790467.1 or WP_066791112.1 or WP_066791121.1 or WP_066791129.1

64. GTP amine hydrolysis (spontaneous)
   GTP + H+ + H2O -> Ammonium + XTP  (cytosol)
   Genes: none (spontaneous)

65. Nucleoside triphosphate pyrophosphorylase (xtp), EC 3.6.1.66
   H2O + XTP -> H+ + Diphosphate + Xanthosine 5'-phosphate  (cytosol)
   Genes: WP_066788660.1

66. Inosine hydrolase, EC 3.2.2.8
   H2O + Inosine -> Hypoxanthine + D-Ribose  (cytosol)
   Genes: WP_066784174.1 or WP_084246837.1

67. Linear diguanylate phosphodiesterase
   H2O + 5-Phosphoguanylyl(3->5)guanosine -> 2 GMP + H+  (cytosol)

68. Nucleoside-diphosphate kinase (ATP:GDP), EC 2.7.4.6
   ATP + GDP <-> ADP + GTP  (cytosol)
   Genes: WP_066786060.1

69. Nucleoside-diphosphate kinase (ATP:UDP), EC 2.7.4.6
   ATP + UDP <-> ADP + UTP  (cytosol)
   Genes: WP_066786060.1

70. Nucleoside triphosphate pyrophosphorylase (utp), EC 3.6.1.8
   H2O + UTP -> H+ + Diphosphate + UMP  (cytosol)
   Genes: WP_066791309.1

71. Ribonucleoside triphosphate reductase  UTP, EC 1.17.4.2
   Reduced thioredoxin + UTP -> DUTP + H2O + Oxidized thioredoxin  (cytosol)
   Genes: WP_066789314.1 or WP_066789638.1

72. Nicotinate-nucleotide adenylyltransferase, EC 2.7.7.18
   ATP + H+ + Nicotinate D-ribonucleotide <-> Deamino-NAD+ + Diphosphate  (cytosol)
   Genes: WP_066786233.1

73. 5'-nucleotidase (UMP), EC 3.1.3.5
   H2O + UMP -> Phosphate + Uridine  (periplasm)
   Genes: WP_066784486.1

74. 5'-nucleotidase (CMP), EC 3.1.3.91
   CMP + H2O -> Cytidine + Phosphate  (cytosol)
   Genes: WP_066787603.1

75. Cytidine deaminase, EC 3.5.4.5
   Cytidine + H+ + H2O -> Ammonium + Uridine  (cytosol)
   Genes: WP_066786341.1

76. ATP:cytidine 5'-phosphotransferase, EC 2.7.1.48
   ATP + Cytidine -> ADP + CMP + H+  (cytosol)
   Genes: WP_066786203.1

77. Cytidine kinase (GTP), EC 2.7.1.48
   Cytidine + GTP -> CMP + GDP + H+  (cytosol)
   Genes: WP_066786203.1 or WP_066787843.1

78. 5'-nucleotidase (AMP), EC 3.1.3.5
   AMP + H2O -> Adenosine + Phosphate  (cytosol)
   Genes: WP_066787603.1

79. Adenosine kinase, EC 2.7.1.74
   Adenosine + ATP -> ADP + AMP + H+  (cytosol)
   Genes: WP_066791238.1

80. Nucleoside-triphosphatase (GTP), EC 3.6.5.6
   GTP + H2O -> GDP + H+ + Phosphate  (cytosol)
   Genes: WP_066785311.1 or WP_066789894.1

81. Nucleoside triphosphate pyrophosphorylase (gtp), EC 3.6.1.8
   GTP + H2O -> GMP + H+ + Diphosphate  (cytosol)
   Genes: WP_066789569.1 or WP_066791309.1

82. Nucleoside triphosphate pyrophosphorylase (atp), EC 3.6.1.8
   ATP + H2O -> AMP + H+ + Diphosphate  (cytosol)
   Genes: WP_066791309.1

83. Ribonucleoside-diphosphate reductase (ADP), EC 1.17.4.1
   ADP + Reduced thioredoxin -> DADP + H2O + Oxidized thioredoxin  (cytosol)
   Genes: WP_066788693.1 or (WP_066791517.1 and WP_066791519.1)

84. Deoxyadenylate kinase, EC 2.7.4.3
   ATP + DAMP <-> ADP + DADP  (cytosol)
   Genes: WP_066786106.1 or WP_066790873.1

85. Nucleoside-diphosphate kinase (ATP:dADP), EC 2.7.4.6
   ATP + DADP <-> ADP + DATP  (cytosol)
   Genes: WP_066786060.1

86. DATP amine hydrolysis (spontaneous)
   DATP + H+ + H2O -> DITP + Ammonium  (cytosol)
   Genes: none (spontaneous)

87. Nucleoside triphosphate pyrophosphorylase (ditp), EC 3.6.1.66
   DITP + H2O -> DIMP + H+ + Diphosphate  (cytosol)
   Genes: WP_066788660.1 or WP_066791309.1

88. 5'-nucleotidase (dIMP)
   DIMP + H2O -> Deoxyinosine + Phosphate  (cytosol)

89. Nucleoside triphosphate pyrophosphorylase (datp), EC 3.6.1.19
   DATP + H2O -> DAMP + H+ + Diphosphate  (cytosol)
   Genes: WP_066791309.1

90. 5'-nucleotidase (dAMP), EC 3.1.3.89
   DAMP + H2O -> Deoxyadenosine + Phosphate  (cytosol)
   Genes: WP_066787603.1

91. Ribonucleoside-diphosphate reductase (GDP), EC 1.17.4.1
   GDP + Reduced thioredoxin -> DGDP + H2O + Oxidized thioredoxin  (cytosol)
   Genes: WP_066788693.1 or (WP_066791517.1 and WP_066791519.1)

92. Deoxyguanylate kinase (dGMP:ATP), EC 2.7.4.8
   ATP + DGMP <-> ADP + DGDP  (cytosol)
   Genes: WP_066785282.1

93. Nucleoside-diphosphate kinase (ATP:dGDP), EC 2.7.4.6
   ATP + DGDP <-> ADP + DGTP  (cytosol)
   Genes: WP_066786060.1

94. Nucleoside triphosphate pyrophosphorylase (dgtp), EC 3.6.1.19
   DGTP + H2O -> DGMP + H+ + Diphosphate  (cytosol)
   Genes: WP_066789569.1 or WP_066791309.1

95. 5'-nucleotidase (dGMP), EC 3.1.3.89
   DGMP + H2O -> Deoxyguanosine + Phosphate  (cytosol)
   Genes: WP_066787603.1

96. Ribonucleoside-diphosphate reductase (UDP), EC 1.17.4.1
   Reduced thioredoxin + UDP -> DUDP + H2O + Oxidized thioredoxin  (cytosol)
   Genes: WP_066788693.1 or (WP_066791517.1 and WP_066791519.1)

97. Ribonucleoside triphosphate reductase  ATP, EC 1.17.4.2
   ATP + Reduced thioredoxin -> DATP + H2O + Oxidized thioredoxin  (cytosol)
   Genes: WP_066789314.1 or WP_066789638.1

98. Ribonucleoside triphosphate reductase  GTP, EC 1.17.4.2
   GTP + Reduced thioredoxin -> DGTP + H2O + Oxidized thioredoxin  (cytosol)
   Genes: WP_066789314.1 or WP_066789638.1

Subsystem: Nucleotide Salvage Pathway